Organism: Tripterygium wilfordii
Source: MapMan bin assignment (PLAZA 5.0)

Genes assigned to this bin (2):
- TWI09G0126
- TWI53G0487

MapMan bin: Secondary metabolism > phenolics > flavonoid biosynthesis > isoflavonoids > 2-hydroxyisoflavanone dehydratase
Identifier: 9.2.2.9.2
Parent bin: Secondary metabolism > phenolics > flavonoid biosynthesis > isoflavonoids
